Enterobactin biosynthesis in Serratia ficaria

Class: Siderophore biosynthesis. Proteins placed by automatic annotation (unreviewed entries).

Member. Genes: SAMEA4384070_03255 (A0A240C8F9)
  apo-[peptidyl-carrier protein] + CoA = holo-[peptidyl-carrier protein] + adenosine 3',5'-bisphosphate + H(+) [RHEA:46228]
  apo-[aryl-carrier protein] + CoA = holo-[aryl-carrier protein] + adenosine 3',5'-bisphosphate + H(+) [RHEA:48404]
